Phospholipid metabolism in Limosilactobacillus equigenerosi DSM 18793 = JCM 14505

Class: Lipid metabolism. Proteins placed by automatic annotation (unreviewed entries).

Member: acyl phosphate:glycerol-3-phosphate acyltransferase (EC 2.3.1.275). Genes: plsY (FC21_GL000141, A0A0R1UI43)
  an acyl phosphate + sn-glycerol 3-phosphate = a 1-acyl-sn-glycero-3-phosphate + phosphate [RHEA:34075]
Member: phosphate acyltransferase (EC 2.3.1.274). Genes: plsX (FC21_GL001400, A0A0R1UL16)
  a fatty acyl-[ACP] + phosphate = an acyl phosphate + holo-[ACP] [RHEA:42292]
